ecModel_batch_improved (Yeast-Species-GEMs, ec_Tetrapisispora_blattae_GEM): Glycerophospholipid metabolism (part 2 of 8)
Organism: Henningerozyma blattae
962 reactions and 43 genes.

113. PS synthase (1-18:1, 2-18:1), ER membrane (No1)
   CDP-diacylglycerol (1-18:1, 2-18:1) [endoplasmic reticulum membrane] + L-serine [endoplasmic reticulum membrane] + 0.00017921 prot_I2H1N0 [cytoplasm] → H+ [endoplasmic reticulum membrane] + CMP [endoplasmic reticulum membrane] + phosphatidyl-L-serine (1-18:1, 2-18:1) [endoplasmic reticulum membrane]
   Genes: I2H1N0_TETBL

114. PI synthase (1-18:1, 2-18:1), ER membrane (No1)
   CDP-diacylglycerol (1-18:1, 2-18:1) [endoplasmic reticulum membrane] + myo-inositol [endoplasmic reticulum membrane] + 0.00061275 prot_I2H5Q6 [cytoplasm] → H+ [endoplasmic reticulum membrane] + CMP [endoplasmic reticulum membrane] + 1-phosphatidyl-1D-myo-inositol (1-18:1, 2-18:1) [endoplasmic reticulum membrane]
   Genes: I2H5Q6_TETBL

115. CDP-diacylglycerol synthase (1-18:1, 2-18:1), ER membrane (reversible) (No1)
   diphosphate [endoplasmic reticulum membrane] + CDP-diacylglycerol (1-18:1, 2-18:1) [endoplasmic reticulum membrane] + 3.1141e-05 prot_I2H774 [cytoplasm] → H+ [endoplasmic reticulum membrane] + phosphatidate (1-18:1, 2-18:1) [endoplasmic reticulum membrane] + CTP [endoplasmic reticulum membrane]
   Genes: I2H774_TETBL

116. ethanolaminephosphotransferase (1-16:0, 2-16:1), ER membrane, EC 2.7.8.1, 2.7.8.2
   diglyceride (1-16:0, 2-16:1) + CDP-ethanolamine → H+ + CMP + phosphatidylethanolamine (1-16:0, 2-16:1)  (endoplasmic reticulum membrane)
   Genes: I2GXW0_TETBL or I2H2E6_TETBL

117. PE methyltransferase (1-16:0, 2-16:1), ER membrane (arm)
   phosphatidylethanolamine (1-16:0, 2-16:1) + S-adenosyl-L-methionine → pmet_r_2488  (endoplasmic reticulum membrane)
   Genes: I2H099_TETBL or I2H3B0_TETBL

118. PE methyltransferase (1-16:0, 2-16:1), ER membrane (No1)
   pmet_r_2488 [endoplasmic reticulum membrane] + 3.9683e-05 prot_I2H099 [cytoplasm] → H+ [endoplasmic reticulum membrane] + S-adenosyl-L-homocysteine [endoplasmic reticulum membrane] + phosphatidyl-N-methylethanolamine (1-16:0, 2-16:1) [endoplasmic reticulum membrane]
   Genes: I2H099_TETBL

119. phosphatidyl-N-methylethanolamine methyltransferase (1-16:0, 2-16:1), ER membrane (No1)
   S-adenosyl-L-methionine [endoplasmic reticulum membrane] + phosphatidyl-N-methylethanolamine (1-16:0, 2-16:1) [endoplasmic reticulum membrane] + 3.9683e-05 prot_I2H3B0 [cytoplasm] → H+ [endoplasmic reticulum membrane] + S-adenosyl-L-homocysteine [endoplasmic reticulum membrane] + phosphatidyl-N,N-dimethylethanolamine (1-16:0, 2-16:1) [endoplasmic reticulum membrane]
   Genes: I2H3B0_TETBL

120. phosphatidyl-N,N-dimethylethanolamine methyltransferase (1-16:0, 2-16:1), ER membrane (No1)
   S-adenosyl-L-methionine [endoplasmic reticulum membrane] + phosphatidyl-N,N-dimethylethanolamine (1-16:0, 2-16:1) [endoplasmic reticulum membrane] + 3.9683e-05 prot_I2H3B0 [cytoplasm] → H+ [endoplasmic reticulum membrane] + S-adenosyl-L-homocysteine [endoplasmic reticulum membrane] + phosphatidylcholine (1-16:0, 2-16:1) [endoplasmic reticulum membrane]
   Genes: I2H3B0_TETBL

121. PC phospholipase B (1-16:0, 2-16:1), ER membrane (No1)
   H2O [endoplasmic reticulum membrane] + phosphatidylcholine (1-16:0, 2-16:1) [endoplasmic reticulum membrane] + 1.4065e-07 prot_I2H562 [cytoplasm] → H+ [endoplasmic reticulum membrane] + palmitoleate [endoplasmic reticulum membrane] + 1-acylglycerophosphocholine (16:0) [endoplasmic reticulum membrane]
   Genes: I2H562_TETBL

122. PE methyltransferase (1-16:0, 2-16:1), ER membrane (No2)
   pmet_r_2488 [endoplasmic reticulum membrane] + 3.9683e-05 prot_I2H3B0 [cytoplasm] → H+ [endoplasmic reticulum membrane] + S-adenosyl-L-homocysteine [endoplasmic reticulum membrane] + phosphatidyl-N-methylethanolamine (1-16:0, 2-16:1) [endoplasmic reticulum membrane]
   Genes: I2H3B0_TETBL

123. cholinephosphotransferase (1-16:0, 2-16:1), ER membrane, EC 2.7.8.1, 2.7.8.2
   diglyceride (1-16:0, 2-16:1) + CDP-choline → H+ + CMP + phosphatidylcholine (1-16:0, 2-16:1)  (endoplasmic reticulum membrane)
   Genes: I2GXW0_TETBL or I2H2E6_TETBL

124. 1-acyl-sn-glycerol-3-phosphate acyltransferase (1-16:0, 2-18:1), ER membrane (arm)
   oleoyl-CoA + 1-acyl-sn-glycerol 3-phosphate (16:0) → pmet_r_2333  (endoplasmic reticulum membrane)
   Genes: I2GWV3_TETBL or I2GX99_TETBL

125. 1-acyl-sn-glycerol-3-phosphate acyltransferase (1-16:0, 2-18:1), ER membrane (No1)
   pmet_r_2333 [endoplasmic reticulum membrane] + 0.0037037 prot_I2GWV3 [cytoplasm] → coenzyme A [endoplasmic reticulum membrane] + phosphatidate (1-16:0, 2-18:1) [endoplasmic reticulum membrane]
   Genes: I2GWV3_TETBL

126. 1-acyl-sn-glycerol-3-phosphate acyltransferase (1-16:0, 2-18:1), ER membrane (No2)
   pmet_r_2333 [endoplasmic reticulum membrane] + 0.0037037 prot_I2GX99 [cytoplasm] → coenzyme A [endoplasmic reticulum membrane] + phosphatidate (1-16:0, 2-18:1) [endoplasmic reticulum membrane]
   Genes: I2GX99_TETBL

127. glycerol-3-phosphate acyltransferase (16:1), ER membrane, EC 2.3.1.15, 2.3.1.42
   palmitoleoyl-CoA(4-) + glycerol 3-phosphate → coenzyme A + 1-acyl-sn-glycerol 3-phosphate (16:1)  (endoplasmic reticulum membrane)
   Genes: I2H1G5_TETBL or I2H9N7_TETBL

128. 1-acyl-sn-glycerol-3-phosphate acyltransferase (1-16:1, 2-16:1), ER membrane, EC 2.3.1.23, 2.3.1.51
   palmitoleoyl-CoA(4-) + 1-acyl-sn-glycerol 3-phosphate (16:1) → coenzyme A + phosphatidate (1-16:1, 2-16:1)  (endoplasmic reticulum membrane)
   Genes: I2GX99_TETBL

129. 1-acyl-sn-glycerol-3-phosphate acyltransferase (1-16:1, 2-18:1), ER membrane (arm)
   oleoyl-CoA + 1-acyl-sn-glycerol 3-phosphate (16:1) → pmet_r_2335  (endoplasmic reticulum membrane)
   Genes: I2GWV3_TETBL or I2GX99_TETBL

130. 1-acyl-sn-glycerol-3-phosphate acyltransferase (1-16:1, 2-18:1), ER membrane (No1)
   0.0037037 prot_I2GWV3 [cytoplasm] + pmet_r_2335 [endoplasmic reticulum membrane] → coenzyme A [endoplasmic reticulum membrane] + phosphatidate (1-16:1, 2-18:1) [endoplasmic reticulum membrane]
   Genes: I2GWV3_TETBL

131. 1-acyl-sn-glycerol-3-phosphate acyltransferase (1-16:1, 2-18:1), ER membrane (No2)
   0.0037037 prot_I2GX99 [cytoplasm] + pmet_r_2335 [endoplasmic reticulum membrane] → coenzyme A [endoplasmic reticulum membrane] + phosphatidate (1-16:1, 2-18:1) [endoplasmic reticulum membrane]
   Genes: I2GX99_TETBL

132. glycerol-3-phosphate acyltransferase (18:0), ER membrane, EC 2.3.1.15, 2.3.1.42
   stearoyl-CoA + glycerol 3-phosphate → coenzyme A + 1-acyl-sn-glycerol 3-phosphate (18:0)  (endoplasmic reticulum membrane)
   Genes: I2H1G5_TETBL or I2H9N7_TETBL

133. 1-acyl-sn-glycerol-3-phosphate acyltransferase (1-18:0, 2-16:1), ER membrane, EC 2.3.1.23, 2.3.1.51
   palmitoleoyl-CoA(4-) + 1-acyl-sn-glycerol 3-phosphate (18:0) → coenzyme A + phosphatidate (1-18:0, 2-16:1)  (endoplasmic reticulum membrane)
   Genes: I2GX99_TETBL

134. 1-acyl-sn-glycerol-3-phosphate acyltransferase (1-18:0, 2-18:1), ER membrane (arm)
   oleoyl-CoA + 1-acyl-sn-glycerol 3-phosphate (18:0) → pmet_r_2337  (endoplasmic reticulum membrane)
   Genes: I2GWV3_TETBL or I2GX99_TETBL

135. 1-acyl-sn-glycerol-3-phosphate acyltransferase (1-18:0, 2-18:1), ER membrane (No1)
   0.0037037 prot_I2GWV3 [cytoplasm] + pmet_r_2337 [endoplasmic reticulum membrane] → coenzyme A [endoplasmic reticulum membrane] + phosphatidate (1-18:0, 2-18:1) [endoplasmic reticulum membrane]
   Genes: I2GWV3_TETBL

136. 1-acyl-sn-glycerol-3-phosphate acyltransferase (1-18:0, 2-18:1), ER membrane (No2)
   0.0037037 prot_I2GX99 [cytoplasm] + pmet_r_2337 [endoplasmic reticulum membrane] → coenzyme A [endoplasmic reticulum membrane] + phosphatidate (1-18:0, 2-18:1) [endoplasmic reticulum membrane]
   Genes: I2GX99_TETBL

137. glycerol-3-phosphate acyltransferase (18:1), ER membrane, EC 2.3.1.15, 2.3.1.42
   oleoyl-CoA + glycerol 3-phosphate → coenzyme A + 1-acyl-sn-glycerol 3-phosphate (18:1)  (endoplasmic reticulum membrane)
   Genes: I2H1G5_TETBL or I2H9N7_TETBL

138. 1-acyl-sn-glycerol-3-phosphate acyltransferase (1-18:1, 2-16:1), ER membrane, EC 2.3.1.23, 2.3.1.51
   palmitoleoyl-CoA(4-) + 1-acyl-sn-glycerol 3-phosphate (18:1) → coenzyme A + phosphatidate (1-18:1, 2-16:1)  (endoplasmic reticulum membrane)
   Genes: I2GX99_TETBL

139. 1-acyl-sn-glycerol-3-phosphate acyltransferase (1-18:1, 2-18:1), ER membrane (arm)
   oleoyl-CoA + 1-acyl-sn-glycerol 3-phosphate (18:1) → pmet_r_2339  (endoplasmic reticulum membrane)
   Genes: I2GWV3_TETBL or I2GX99_TETBL

140. 1-acyl-sn-glycerol-3-phosphate acyltransferase (1-18:1, 2-18:1), ER membrane (No1)
   0.0037037 prot_I2GWV3 [cytoplasm] + pmet_r_2339 [endoplasmic reticulum membrane] → coenzyme A [endoplasmic reticulum membrane] + phosphatidate (1-18:1, 2-18:1) [endoplasmic reticulum membrane]
   Genes: I2GWV3_TETBL

141. 1-acyl-sn-glycerol-3-phosphate acyltransferase (1-18:1, 2-18:1), ER membrane (No2)
   0.0037037 prot_I2GX99 [cytoplasm] + pmet_r_2339 [endoplasmic reticulum membrane] → coenzyme A [endoplasmic reticulum membrane] + phosphatidate (1-18:1, 2-18:1) [endoplasmic reticulum membrane]
   Genes: I2GX99_TETBL

142. dihydroxyacetone phosphate acyltransferase (16:0), ER membrane, EC 2.3.1.15, 2.3.1.42
   palmitoyl-CoA + dihydroxyacetone phosphate → coenzyme A + acylglycerone phosphate (16:0)  (endoplasmic reticulum membrane)
   Genes: I2H1G5_TETBL or I2H9N7_TETBL

143. acyl dhap reductase (16:0), ER membrane, EC 1.1.1.101
   H+ + NADPH + acylglycerone phosphate (16:0) → NADP(+) + 1-acyl-sn-glycerol 3-phosphate (16:0)  (endoplasmic reticulum membrane)
   Genes: I2H744_TETBL

144. dihydroxyacetone phosphate acyltransferase (16:1), ER membrane, EC 2.3.1.15, 2.3.1.42
   palmitoleoyl-CoA(4-) + dihydroxyacetone phosphate → coenzyme A + acylglycerone phosphate (16:1)  (endoplasmic reticulum membrane)
   Genes: I2H1G5_TETBL or I2H9N7_TETBL

145. acyl dhap reductase (16:1), ER membrane, EC 1.1.1.101
   H+ + NADPH + acylglycerone phosphate (16:1) → NADP(+) + 1-acyl-sn-glycerol 3-phosphate (16:1)  (endoplasmic reticulum membrane)
   Genes: I2H744_TETBL

146. dihydroxyacetone phosphate acyltransferase (18:0), ER membrane, EC 2.3.1.15, 2.3.1.42
   stearoyl-CoA + dihydroxyacetone phosphate → coenzyme A + acylglycerone phosphate (18:0)  (endoplasmic reticulum membrane)
   Genes: I2H1G5_TETBL or I2H9N7_TETBL

147. acyl dhap reductase (18:0), ER membrane, EC 1.1.1.101
   H+ + NADPH + acylglycerone phosphate (18:0) → NADP(+) + 1-acyl-sn-glycerol 3-phosphate (18:0)  (endoplasmic reticulum membrane)
   Genes: I2H744_TETBL

148. dihydroxyacetone phosphate acyltransferase (18:1), ER membrane, EC 2.3.1.15, 2.3.1.42
   oleoyl-CoA + dihydroxyacetone phosphate → coenzyme A + acylglycerone phosphate (18:1)  (endoplasmic reticulum membrane)
   Genes: I2H1G5_TETBL or I2H9N7_TETBL

149. acyl dhap reductase (18:1), ER membrane, EC 1.1.1.101
   H+ + NADPH + acylglycerone phosphate (18:1) → NADP(+) + 1-acyl-sn-glycerol 3-phosphate (18:1)  (endoplasmic reticulum membrane)
   Genes: I2H744_TETBL

150. glycerol-3-phosphate acyltransferase (16:0), lipid particle, EC 2.3.1.15, 2.3.1.42
   glycerol 3-phosphate + palmitoyl-CoA → coenzyme A + 1-acyl-sn-glycerol 3-phosphate (16:0)  (lipid particle)
   Genes: I2H1G5_TETBL or I2H9N7_TETBL

151. 1-acyl-sn-glycerol-3-phosphate acyltransferase (1-16:0, 2-18:1), lipid particle (arm)
   oleoyl-CoA + 1-acyl-sn-glycerol 3-phosphate (16:0) → pmet_r_2340  (lipid particle)
   Genes: I2GWV3_TETBL or I2H8W8_TETBL or I2GX52_TETBL

152. 1-acyl-sn-glycerol-3-phosphate acyltransferase (1-16:0, 2-18:1), lipid particle (No1)
   0.0037037 prot_I2GWV3 [cytoplasm] + pmet_r_2340 [lipid particle] → coenzyme A [lipid particle] + phosphatidate (1-16:0, 2-18:1) [lipid particle]
   Genes: I2GWV3_TETBL

153. 1-acyl-sn-glycerol-3-phosphate acyltransferase (1-16:0, 2-18:1), lipid particle (No2)
   pmet_r_2340 [lipid particle] + 0.0037037 prot_I2H8W8 [cytoplasm] → coenzyme A [lipid particle] + phosphatidate (1-16:0, 2-18:1) [lipid particle]
   Genes: I2H8W8_TETBL

154. 1-acyl-sn-glycerol-3-phosphate acyltransferase (1-16:0, 2-18:1), lipid particle (No3)
   pmet_r_2340 [lipid particle] + 0.0037037 prot_I2GX52 [cytoplasm] → coenzyme A [lipid particle] + phosphatidate (1-16:0, 2-18:1) [lipid particle]
   Genes: I2GX52_TETBL

155. glycerol-3-phosphate acyltransferase (16:1), lipid particle, EC 2.3.1.15, 2.3.1.42
   glycerol 3-phosphate + palmitoleoyl-CoA(4-) → coenzyme A + 1-acyl-sn-glycerol 3-phosphate (16:1)  (lipid particle)
   Genes: I2H1G5_TETBL or I2H9N7_TETBL

156. 1-acyl-sn-glycerol-3-phosphate acyltransferase (1-16:1, 2-18:1), lipid particle (arm)
   oleoyl-CoA + 1-acyl-sn-glycerol 3-phosphate (16:1) → pmet_r_2341  (lipid particle)
   Genes: I2GWV3_TETBL or I2H8W8_TETBL or I2GX52_TETBL

157. 1-acyl-sn-glycerol-3-phosphate acyltransferase (1-16:1, 2-18:1), lipid particle (No1)
   0.0037037 prot_I2GWV3 [cytoplasm] + pmet_r_2341 [lipid particle] → coenzyme A [lipid particle] + phosphatidate (1-16:1, 2-18:1) [lipid particle]
   Genes: I2GWV3_TETBL

158. 1-acyl-sn-glycerol-3-phosphate acyltransferase (1-16:1, 2-18:1), lipid particle (No2)
   0.0037037 prot_I2H8W8 [cytoplasm] + pmet_r_2341 [lipid particle] → coenzyme A [lipid particle] + phosphatidate (1-16:1, 2-18:1) [lipid particle]
   Genes: I2H8W8_TETBL

159. 1-acyl-sn-glycerol-3-phosphate acyltransferase (1-16:1, 2-18:1), lipid particle (No3)
   0.0037037 prot_I2GX52 [cytoplasm] + pmet_r_2341 [lipid particle] → coenzyme A [lipid particle] + phosphatidate (1-16:1, 2-18:1) [lipid particle]
   Genes: I2GX52_TETBL

160. glycerol-3-phosphate acyltransferase (18:0), lipid particle, EC 2.3.1.15, 2.3.1.42
   glycerol 3-phosphate + stearoyl-CoA → coenzyme A + 1-acyl-sn-glycerol 3-phosphate (18:0)  (lipid particle)
   Genes: I2H1G5_TETBL or I2H9N7_TETBL

161. 1-acyl-sn-glycerol-3-phosphate acyltransferase (1-18:0, 2-18:1), lipid particle (arm)
   oleoyl-CoA + 1-acyl-sn-glycerol 3-phosphate (18:0) → pmet_r_2342  (lipid particle)
   Genes: I2GWV3_TETBL or I2H8W8_TETBL or I2GX52_TETBL

162. 1-acyl-sn-glycerol-3-phosphate acyltransferase (1-18:0, 2-18:1), lipid particle (No1)
   0.0037037 prot_I2GWV3 [cytoplasm] + pmet_r_2342 [lipid particle] → coenzyme A [lipid particle] + phosphatidate (1-18:0, 2-18:1) [lipid particle]
   Genes: I2GWV3_TETBL

163. 1-acyl-sn-glycerol-3-phosphate acyltransferase (1-18:0, 2-18:1), lipid particle (No2)
   0.0037037 prot_I2H8W8 [cytoplasm] + pmet_r_2342 [lipid particle] → coenzyme A [lipid particle] + phosphatidate (1-18:0, 2-18:1) [lipid particle]
   Genes: I2H8W8_TETBL

164. 1-acyl-sn-glycerol-3-phosphate acyltransferase (1-18:0, 2-18:1), lipid particle (No3)
   0.0037037 prot_I2GX52 [cytoplasm] + pmet_r_2342 [lipid particle] → coenzyme A [lipid particle] + phosphatidate (1-18:0, 2-18:1) [lipid particle]
   Genes: I2GX52_TETBL

165. glycerol-3-phosphate acyltransferase (18:1), lipid particle, EC 2.3.1.15, 2.3.1.42
   glycerol 3-phosphate + oleoyl-CoA → coenzyme A + 1-acyl-sn-glycerol 3-phosphate (18:1)  (lipid particle)
   Genes: I2H1G5_TETBL or I2H9N7_TETBL

166. 1-acyl-sn-glycerol-3-phosphate acyltransferase (1-18:1, 2-18:1), lipid particle (arm)
   oleoyl-CoA + 1-acyl-sn-glycerol 3-phosphate (18:1) → pmet_r_2343  (lipid particle)
   Genes: I2GWV3_TETBL or I2H8W8_TETBL or I2GX52_TETBL

167. 1-acyl-sn-glycerol-3-phosphate acyltransferase (1-18:1, 2-18:1), lipid particle (No1)
   0.0037037 prot_I2GWV3 [cytoplasm] + pmet_r_2343 [lipid particle] → coenzyme A [lipid particle] + phosphatidate (1-18:1, 2-18:1) [lipid particle]
   Genes: I2GWV3_TETBL

168. 1-acyl-sn-glycerol-3-phosphate acyltransferase (1-18:1, 2-18:1), lipid particle (No2)
   0.0037037 prot_I2H8W8 [cytoplasm] + pmet_r_2343 [lipid particle] → coenzyme A [lipid particle] + phosphatidate (1-18:1, 2-18:1) [lipid particle]
   Genes: I2H8W8_TETBL

169. 1-acyl-sn-glycerol-3-phosphate acyltransferase (1-18:1, 2-18:1), lipid particle (No3)
   0.0037037 prot_I2GX52 [cytoplasm] + pmet_r_2343 [lipid particle] → coenzyme A [lipid particle] + phosphatidate (1-18:1, 2-18:1) [lipid particle]
   Genes: I2GX52_TETBL

170. dihydroxyacetone phosphate acyltransferase (16:0), lipid particle, EC 2.3.1.15, 2.3.1.42
   dihydroxyacetone phosphate + palmitoyl-CoA → coenzyme A + acylglycerone phosphate (16:0)  (lipid particle)
   Genes: I2H1G5_TETBL or I2H9N7_TETBL

171. acyl dhap reductase (16:0), lipid particle, EC 1.1.1.101
   H+ + acylglycerone phosphate (16:0) + NADPH → 1-acyl-sn-glycerol 3-phosphate (16:0) + NADP(+)  (lipid particle)
   Genes: I2H744_TETBL

172. dihydroxyacetone phosphate acyltransferase (16:1), lipid particle, EC 2.3.1.15, 2.3.1.42
   dihydroxyacetone phosphate + palmitoleoyl-CoA(4-) → coenzyme A + acylglycerone phosphate (16:1)  (lipid particle)
   Genes: I2H1G5_TETBL or I2H9N7_TETBL

173. acyl dhap reductase (16:1), lipid particle, EC 1.1.1.101
   H+ + acylglycerone phosphate (16:1) + NADPH → 1-acyl-sn-glycerol 3-phosphate (16:1) + NADP(+)  (lipid particle)
   Genes: I2H744_TETBL

174. dihydroxyacetone phosphate acyltransferase (18:0), lipid particle, EC 2.3.1.15, 2.3.1.42
   dihydroxyacetone phosphate + stearoyl-CoA → coenzyme A + acylglycerone phosphate (18:0)  (lipid particle)
   Genes: I2H1G5_TETBL or I2H9N7_TETBL

175. acyl dhap reductase (18:0), lipid particle, EC 1.1.1.101
   H+ + acylglycerone phosphate (18:0) + NADPH → 1-acyl-sn-glycerol 3-phosphate (18:0) + NADP(+)  (lipid particle)
   Genes: I2H744_TETBL

176. dihydroxyacetone phosphate acyltransferase (18:1), lipid particle, EC 2.3.1.15, 2.3.1.42
   dihydroxyacetone phosphate + oleoyl-CoA → coenzyme A + acylglycerone phosphate (18:1)  (lipid particle)
   Genes: I2H1G5_TETBL or I2H9N7_TETBL

177. acyl dhap reductase (18:1), lipid particle, EC 1.1.1.101
   H+ + acylglycerone phosphate (18:1) + NADPH → 1-acyl-sn-glycerol 3-phosphate (18:1) + NADP(+)  (lipid particle)
   Genes: I2H744_TETBL

178. DGPP phosphatase (1-16:0, 2-16:1), vacuolar membrane, EC 3.1.3.4, 3.1.3.81
   H2O + 1,2-diacylglycerol 3-diphosphate (1-16:0, 2-16:1) → phosphatidate (1-16:0, 2-16:1) + phosphate + H+  (vacuolar membrane)
   Genes: I2GXF1_TETBL or I2H171_TETBL

179. PA phosphatase (1-16:0, 2-16:1), vacuolar membrane, EC 3.1.3.4, 3.1.3.81
   phosphatidate (1-16:0, 2-16:1) + H2O → phosphate + diglyceride (1-16:0, 2-16:1)  (vacuolar membrane)
   Genes: I2GXF1_TETBL or I2H171_TETBL

180. DGPP phosphatase (1-16:1, 2-16:1), vacuolar membrane, EC 3.1.3.4, 3.1.3.81
   H2O + 1,2-diacylglycerol 3-diphosphate (1-16:1, 2-16:1) → phosphate + phosphatidate (1-16:1, 2-16:1) + H+  (vacuolar membrane)
   Genes: I2GXF1_TETBL or I2H171_TETBL

181. PA phosphatase (1-16:1, 2-16:1), vacuolar membrane, EC 3.1.3.4, 3.1.3.81
   H2O + phosphatidate (1-16:1, 2-16:1) → phosphate + diglyceride (1-16:1, 2-16:1)  (vacuolar membrane)
   Genes: I2GXF1_TETBL or I2H171_TETBL

182. DGPP phosphatase (1-18:0, 2-16:1), vacuolar membrane, EC 3.1.3.4, 3.1.3.81
   H2O + 1,2-diacylglycerol 3-diphosphate (1-18:0, 2-16:1) → phosphate + phosphatidate (1-18:0, 2-16:1) + H+  (vacuolar membrane)
   Genes: I2GXF1_TETBL or I2H171_TETBL

183. PA phosphatase (1-18:0, 2-16:1), vacuolar membrane, EC 3.1.3.4, 3.1.3.81
   H2O + phosphatidate (1-18:0, 2-16:1) → phosphate + diglyceride (1-18:0, 2-16:1)  (vacuolar membrane)
   Genes: I2GXF1_TETBL or I2H171_TETBL

184. DGPP phosphatase (1-18:1, 2-16:1), vacuolar membrane, EC 3.1.3.4, 3.1.3.81
   H2O + 1,2-diacylglycerol 3-diphosphate (1-18:1, 2-16:1) → phosphate + phosphatidate (1-18:1, 2-16:1) + H+  (vacuolar membrane)
   Genes: I2GXF1_TETBL or I2H171_TETBL

185. PA phosphatase (1-18:1, 2-16:1), vacuolar membrane, EC 3.1.3.4, 3.1.3.81
   H2O + phosphatidate (1-18:1, 2-16:1) → phosphate + diglyceride (1-18:1, 2-16:1)  (vacuolar membrane)
   Genes: I2GXF1_TETBL or I2H171_TETBL

186. DGPP phosphatase (1-16:0, 2-18:1), vacuolar membrane, EC 3.1.3.4, 3.1.3.81
   H2O + 1,2-diacylglycerol 3-diphosphate (1-16:0, 2-18:1) → phosphate + phosphatidate (1-16:0, 2-18:1) + H+  (vacuolar membrane)
   Genes: I2GXF1_TETBL or I2H171_TETBL

187. PA phosphatase (1-16:0, 2-18:1), vacuolar membrane, EC 3.1.3.4, 3.1.3.81
   H2O + phosphatidate (1-16:0, 2-18:1) → phosphate + diglyceride (1-16:0, 2-18:1)  (vacuolar membrane)
   Genes: I2GXF1_TETBL or I2H171_TETBL

188. DGPP phosphatase (1-16:1, 2-18:1), vacuolar membrane, EC 3.1.3.4, 3.1.3.81
   H2O + 1,2-diacylglycerol 3-diphosphate (1-16:1, 2-18:1) → phosphate + phosphatidate (1-16:1, 2-18:1) + H+  (vacuolar membrane)
   Genes: I2GXF1_TETBL or I2H171_TETBL

189. PA phosphatase (1-16:1, 2-18:1), vacuolar membrane, EC 3.1.3.4, 3.1.3.81
   H2O + phosphatidate (1-16:1, 2-18:1) → phosphate + diglyceride (1-16:1, 2-18:1)  (vacuolar membrane)
   Genes: I2GXF1_TETBL or I2H171_TETBL

190. DGPP phosphatase (1-18:0, 2-18:1), vacuolar membrane, EC 3.1.3.4, 3.1.3.81
   H2O + 1,2-diacylglycerol 3-diphosphate (1-18:0, 2-18:1) → phosphate + phosphatidate (1-18:0, 2-18:1) + H+  (vacuolar membrane)
   Genes: I2GXF1_TETBL or I2H171_TETBL

191. PA phosphatase (1-18:0, 2-18:1), vacuolar membrane, EC 3.1.3.4, 3.1.3.81
   H2O + phosphatidate (1-18:0, 2-18:1) → phosphate + diglyceride (1-18:0, 2-18:1)  (vacuolar membrane)
   Genes: I2GXF1_TETBL or I2H171_TETBL

192. DGPP phosphatase (1-18:1, 2-18:1), vacuolar membrane, EC 3.1.3.4, 3.1.3.81
   H2O + 1,2-diacylglycerol 3-diphosphate (1-18:1, 2-18:1) → phosphate + phosphatidate (1-18:1, 2-18:1) + H+  (vacuolar membrane)
   Genes: I2GXF1_TETBL or I2H171_TETBL

193. PA phosphatase (1-18:1, 2-18:1), vacuolar membrane, EC 3.1.3.4, 3.1.3.81
   H2O + phosphatidate (1-18:1, 2-18:1) → phosphate + diglyceride (1-18:1, 2-18:1)  (vacuolar membrane)
   Genes: I2GXF1_TETBL or I2H171_TETBL

194. lysoPA phosphatase (16:0), vacuolar membrane, EC 3.1.3.4, 3.1.3.81
   H2O + 1-acyl-sn-glycerol 3-phosphate (16:0) → phosphate + 1-monoglyceride (16:0)  (vacuolar membrane)
   Genes: I2GXF1_TETBL or I2H171_TETBL

195. lysoPA phosphatase (16:1), vacuolar membrane, EC 3.1.3.4, 3.1.3.81
   H2O + 1-acyl-sn-glycerol 3-phosphate (16:1) → phosphate + 1-monoglyceride (16:1)  (vacuolar membrane)
   Genes: I2GXF1_TETBL or I2H171_TETBL

196. lysoPA phosphatase (18:0), vacuolar membrane, EC 3.1.3.4, 3.1.3.81
   H2O + 1-acyl-sn-glycerol 3-phosphate (18:0) → phosphate + 1-monoglyceride (18:0)  (vacuolar membrane)
   Genes: I2GXF1_TETBL or I2H171_TETBL

197. lysoPA phosphatase (18:1), vacuolar membrane, EC 3.1.3.4, 3.1.3.81
   H2O + 1-acyl-sn-glycerol 3-phosphate (18:1) → phosphate + 1-monoglyceride (18:1)  (vacuolar membrane)
   Genes: I2GXF1_TETBL or I2H171_TETBL

198. TAG lipase (1-16:0, 2-16:1, 3-16:0), lipid particle, EC 3.1.1.-, 3.1.1.3
   triglyceride (1-16:0, 2-16:1, 3-16:0) + H2O → H+ + palmitate + diglyceride (1-16:0, 2-16:1)  (lipid particle)
   Genes: I2H2A7_TETBL or I2H944_TETBL or I2H8W8_TETBL or I2H8D3_TETBL or I2GX52_TETBL

199. TAG lipase (1-16:0, 2-16:1, 3-16:1), lipid particle, EC 3.1.1.-, 3.1.1.3
   triglyceride (1-16:0, 2-16:1, 3-16:1) + H2O → H+ + palmitoleate + diglyceride (1-16:0, 2-16:1)  (lipid particle)
   Genes: I2H2A7_TETBL or I2H8W8_TETBL or I2H8D3_TETBL or I2GX52_TETBL

200. TAG lipase (1-16:0, 2-16:1, 3-18:0), lipid particle, EC 3.1.1.-, 3.1.1.3
   triglyceride (1-16:0, 2-16:1, 3-18:0) + H2O → H+ + stearate + diglyceride (1-16:0, 2-16:1)  (lipid particle)
   Genes: I2H2A7_TETBL or I2H8W8_TETBL or I2H8D3_TETBL or I2GX52_TETBL

201. TAG lipase (1-16:0, 2-16:1, 3-18:1), lipid particle, EC 3.1.1.-, 3.1.1.3
   triglyceride (1-16:0, 2-16:1, 3-18:1) + H2O → H+ + oleate + diglyceride (1-16:0, 2-16:1)  (lipid particle)
   Genes: I2H2A7_TETBL or I2H8W8_TETBL or I2H8D3_TETBL or I2GX52_TETBL

202. TAG lipase (1-16:1, 2-16:1, 3-16:0), lipid particle, EC 3.1.1.-, 3.1.1.3
   triglyceride (1-16:1, 2-16:1, 3-16:0) + H2O → H+ + palmitate + diglyceride (1-16:1, 2-16:1)  (lipid particle)
   Genes: I2H2A7_TETBL or I2H8W8_TETBL or I2H8D3_TETBL or I2GX52_TETBL

203. TAG lipase (1-16:1, 2-16:1, 3-16:1), lipid particle, EC 3.1.1.-, 3.1.1.3
   triglyceride (1-16:1, 2-16:1, 3-16:1) + H2O → H+ + palmitoleate + diglyceride (1-16:1, 2-16:1)  (lipid particle)
   Genes: I2H2A7_TETBL or I2H8W8_TETBL or I2H8D3_TETBL or I2GX52_TETBL

204. TAG lipase (1-16:1, 2-16:1, 3-18:0), lipid particle, EC 3.1.1.-, 3.1.1.3
   triglyceride (1-16:1, 2-16:1, 3-18:0) + H2O → H+ + stearate + diglyceride (1-16:1, 2-16:1)  (lipid particle)
   Genes: I2H2A7_TETBL or I2H8W8_TETBL or I2H8D3_TETBL or I2GX52_TETBL

205. TAG lipase (1-16:1, 2-16:1, 3-18:1), lipid particle, EC 3.1.1.-, 3.1.1.3
   triglyceride (1-16:1, 2-16:1, 3-18:1) + H2O → H+ + oleate + diglyceride (1-16:1, 2-16:1)  (lipid particle)
   Genes: I2H2A7_TETBL or I2H8W8_TETBL or I2H8D3_TETBL or I2GX52_TETBL

206. TAG lipase (1-18:0, 2-16:1, 3-16:0), lipid particle, EC 3.1.1.-, 3.1.1.3
   triglyceride (1-18:0, 2-16:1, 3-16:0) + H2O → H+ + palmitate + diglyceride (1-18:0, 2-16:1)  (lipid particle)
   Genes: I2H2A7_TETBL or I2H8W8_TETBL or I2H8D3_TETBL or I2GX52_TETBL

207. TAG lipase (1-18:0, 2-16:1, 3-16:1), lipid particle, EC 3.1.1.-, 3.1.1.3
   triglyceride (1-18:0, 2-16:1, 3-16:1) + H2O → H+ + palmitoleate + diglyceride (1-18:0, 2-16:1)  (lipid particle)
   Genes: I2H2A7_TETBL or I2H8W8_TETBL or I2H8D3_TETBL or I2GX52_TETBL

208. TAG lipase (1-18:0, 2-16:1, 3-18:0), lipid particle, EC 3.1.1.-, 3.1.1.3
   triglyceride (1-18:0, 2-16:1, 3-18:0) + H2O → H+ + stearate + diglyceride (1-18:0, 2-16:1)  (lipid particle)
   Genes: I2H2A7_TETBL or I2H8W8_TETBL or I2H8D3_TETBL or I2GX52_TETBL

209. TAG lipase (1-18:0, 2-16:1, 3-18:1), lipid particle, EC 3.1.1.-, 3.1.1.3
   triglyceride (1-18:0, 2-16:1, 3-18:1) + H2O → H+ + oleate + diglyceride (1-18:0, 2-16:1)  (lipid particle)
   Genes: I2H2A7_TETBL or I2H8W8_TETBL or I2H8D3_TETBL or I2GX52_TETBL

210. TAG lipase (1-18:1, 2-16:1, 3-16:0), lipid particle, EC 3.1.1.-, 3.1.1.3
   triglyceride (1-18:1, 2-16:1, 3-16:0) + H2O → H+ + palmitate + diglyceride (1-18:1, 2-16:1)  (lipid particle)
   Genes: I2H2A7_TETBL or I2H8W8_TETBL or I2H8D3_TETBL or I2GX52_TETBL

211. TAG lipase (1-18:1, 2-16:1, 3-16:1), lipid particle, EC 3.1.1.-, 3.1.1.3
   triglyceride (1-18:1, 2-16:1, 3-16:1) + H2O → H+ + palmitoleate + diglyceride (1-18:1, 2-16:1)  (lipid particle)
   Genes: I2H2A7_TETBL or I2H8W8_TETBL or I2H8D3_TETBL or I2GX52_TETBL

212. TAG lipase (1-18:1, 2-16:1, 3-18:0), lipid particle, EC 3.1.1.-, 3.1.1.3
   triglyceride (1-18:1, 2-16:1, 3-18:0) + H2O → H+ + stearate + diglyceride (1-18:1, 2-16:1)  (lipid particle)
   Genes: I2H2A7_TETBL or I2H8W8_TETBL or I2H8D3_TETBL or I2GX52_TETBL

213. TAG lipase (1-18:1, 2-16:1, 3-18:1), lipid particle, EC 3.1.1.-, 3.1.1.3
   triglyceride (1-18:1, 2-16:1, 3-18:1) + H2O → H+ + oleate + diglyceride (1-18:1, 2-16:1)  (lipid particle)
   Genes: I2H2A7_TETBL or I2H8W8_TETBL or I2H8D3_TETBL or I2GX52_TETBL

214. TAG lipase (1-16:0, 2-18:1, 3-16:0), lipid particle, EC 3.1.1.-, 3.1.1.3
   triglyceride (1-16:0, 2-18:1, 3-16:0) + H2O → H+ + palmitate + diglyceride (1-16:0, 2-18:1)  (lipid particle)
   Genes: I2H2A7_TETBL or I2H8W8_TETBL or I2H8D3_TETBL or I2GX52_TETBL

215. TAG lipase (1-16:0, 2-18:1, 3-16:1), lipid particle, EC 3.1.1.-, 3.1.1.3
   triglyceride (1-16:0, 2-18:1, 3-16:1) + H2O → H+ + palmitoleate + diglyceride (1-16:0, 2-18:1)  (lipid particle)
   Genes: I2H2A7_TETBL or I2H8W8_TETBL or I2H8D3_TETBL or I2GX52_TETBL

216. TAG lipase (1-16:0, 2-18:1, 3-18:0), lipid particle, EC 3.1.1.-, 3.1.1.3
   triglyceride (1-16:0, 2-18:1, 3-18:0) + H2O → H+ + stearate + diglyceride (1-16:0, 2-18:1)  (lipid particle)
   Genes: I2H2A7_TETBL or I2H8W8_TETBL or I2H8D3_TETBL or I2GX52_TETBL

217. TAG lipase (1-16:0, 2-18:1, 3-18:1), lipid particle, EC 3.1.1.-, 3.1.1.3
   triglyceride (1-16:0, 2-18:1, 3-18:1) + H2O → H+ + oleate + diglyceride (1-16:0, 2-18:1)  (lipid particle)
   Genes: I2H2A7_TETBL or I2H8W8_TETBL or I2H8D3_TETBL or I2GX52_TETBL

218. TAG lipase (1-16:1, 2-18:1, 3-16:0), lipid particle, EC 3.1.1.-, 3.1.1.3
   triglyceride (1-16:1, 2-18:1, 3-16:0) + H2O → H+ + palmitate + diglyceride (1-16:1, 2-18:1)  (lipid particle)
   Genes: I2H2A7_TETBL or I2H8W8_TETBL or I2H8D3_TETBL or I2GX52_TETBL

219. TAG lipase (1-16:1, 2-18:1, 3-16:1), lipid particle, EC 3.1.1.-, 3.1.1.3
   triglyceride (1-16:1, 2-18:1, 3-16:1) + H2O → H+ + palmitoleate + diglyceride (1-16:1, 2-18:1)  (lipid particle)
   Genes: I2H2A7_TETBL or I2H8W8_TETBL or I2H8D3_TETBL or I2GX52_TETBL

220. TAG lipase (1-16:1, 2-18:1, 3-18:0), lipid particle, EC 3.1.1.-, 3.1.1.3
   triglyceride (1-16:1, 2-18:1, 3-18:0) + H2O → H+ + stearate + diglyceride (1-16:1, 2-18:1)  (lipid particle)
   Genes: I2H2A7_TETBL or I2H8W8_TETBL or I2H8D3_TETBL or I2GX52_TETBL

221. TAG lipase (1-16:1, 2-18:1, 3-18:1), lipid particle, EC 3.1.1.-, 3.1.1.3
   triglyceride (1-16:1, 2-18:1, 3-18:1) + H2O → H+ + oleate + diglyceride (1-16:1, 2-18:1)  (lipid particle)
   Genes: I2H2A7_TETBL or I2H8W8_TETBL or I2H8D3_TETBL or I2GX52_TETBL

222. TAG lipase (1-18:0, 2-18:1, 3-16:0), lipid particle, EC 3.1.1.-, 3.1.1.3
   triglyceride (1-18:0, 2-18:1, 3-16:0) + H2O → H+ + palmitate + diglyceride (1-18:0, 2-18:1)  (lipid particle)
   Genes: I2H2A7_TETBL or I2H8W8_TETBL or I2H8D3_TETBL or I2GX52_TETBL

223. TAG lipase (1-18:0, 2-18:1, 3-16:1), lipid particle, EC 3.1.1.-, 3.1.1.3
   triglyceride (1-18:0, 2-18:1, 3-16:1) + H2O → H+ + palmitoleate + diglyceride (1-18:0, 2-18:1)  (lipid particle)
   Genes: I2H2A7_TETBL or I2H8W8_TETBL or I2H8D3_TETBL or I2GX52_TETBL

224. TAG lipase (1-18:0, 2-18:1, 3-18:0), lipid particle, EC 3.1.1.-, 3.1.1.3
   triglyceride (1-18:0, 2-18:1, 3-18:0) + H2O → H+ + stearate + diglyceride (1-18:0, 2-18:1)  (lipid particle)
   Genes: I2H2A7_TETBL or I2H8W8_TETBL or I2H8D3_TETBL or I2GX52_TETBL

225. TAG lipase (1-18:0, 2-18:1, 3-18:1), lipid particle, EC 3.1.1.-, 3.1.1.3
   triglyceride (1-18:0, 2-18:1, 3-18:1) + H2O → H+ + oleate + diglyceride (1-18:0, 2-18:1)  (lipid particle)
   Genes: I2H2A7_TETBL or I2H8W8_TETBL or I2H8D3_TETBL or I2GX52_TETBL

226. TAG lipase (1-18:1, 2-18:1, 3-16:0), lipid particle, EC 3.1.1.-, 3.1.1.3
   triglyceride (1-18:1, 2-18:1, 3-16:0) + H2O → H+ + palmitate + diglyceride (1-18:1, 2-18:1)  (lipid particle)
   Genes: I2H2A7_TETBL or I2H8W8_TETBL or I2H8D3_TETBL or I2GX52_TETBL

227. TAG lipase (1-18:1, 2-18:1, 3-16:1), lipid particle, EC 3.1.1.-, 3.1.1.3
   triglyceride (1-18:1, 2-18:1, 3-16:1) + H2O → H+ + palmitoleate + diglyceride (1-18:1, 2-18:1)  (lipid particle)
   Genes: I2H2A7_TETBL or I2H8W8_TETBL or I2H8D3_TETBL or I2GX52_TETBL

228. TAG lipase (1-18:1, 2-18:1, 3-18:0), lipid particle, EC 3.1.1.-, 3.1.1.3
   triglyceride (1-18:1, 2-18:1, 3-18:0) + H2O → H+ + stearate + diglyceride (1-18:1, 2-18:1)  (lipid particle)
   Genes: I2H2A7_TETBL or I2H8W8_TETBL or I2H8D3_TETBL or I2GX52_TETBL

229. TAG lipase (1-18:1, 2-18:1, 3-18:1), lipid particle, EC 3.1.1.-, 3.1.1.3
   triglyceride (1-18:1, 2-18:1, 3-18:1) + H2O → H+ + oleate + diglyceride (1-18:1, 2-18:1)  (lipid particle)
   Genes: I2H2A7_TETBL or I2H8W8_TETBL or I2H8D3_TETBL or I2GX52_TETBL

230. PC phospholipase A2 (1-16:0, 2-16:1), lipid particle, EC 3.1.1.3
   H2O + phosphatidylcholine (1-16:0, 2-16:1) → H+ + palmitoleate + 1-acylglycerophosphocholine (16:0)  (lipid particle)
   Genes: I2H8W8_TETBL or I2GX52_TETBL

231. PC phospholipase A2 (1-16:1, 2-16:1), lipid particle, EC 3.1.1.3
   H2O + phosphatidylcholine (1-16:1, 2-16:1) → H+ + palmitoleate + 1-acylglycerophosphocholine (16:1)  (lipid particle)
   Genes: I2H8W8_TETBL or I2GX52_TETBL

232. PC phospholipase A2 (1-18:0, 2-16:1), lipid particle, EC 3.1.1.3
   H2O + phosphatidylcholine (1-18:0, 2-16:1) → H+ + palmitoleate + 1-acylglycerophosphocholine (18:0)  (lipid particle)
   Genes: I2H8W8_TETBL or I2GX52_TETBL

233. PC phospholipase A2 (1-18:1, 2-16:1), lipid particle, EC 3.1.1.3
   H2O + phosphatidylcholine (1-18:1, 2-16:1) → H+ + palmitoleate + 1-acylglycerophosphocholine (18:1)  (lipid particle)
   Genes: I2H8W8_TETBL or I2GX52_TETBL

234. PC phospholipase A2 (1-16:0, 2-18:1), lipid particle, EC 3.1.1.3
   H2O + phosphatidylcholine (1-16:0, 2-18:1) → H+ + oleate + 1-acylglycerophosphocholine (16:0)  (lipid particle)
   Genes: I2H8W8_TETBL or I2GX52_TETBL

235. PC phospholipase A2 (1-16:1, 2-18:1), lipid particle, EC 3.1.1.3
   H2O + phosphatidylcholine (1-16:1, 2-18:1) → H+ + oleate + 1-acylglycerophosphocholine (16:1)  (lipid particle)
   Genes: I2H8W8_TETBL or I2GX52_TETBL

236. PC phospholipase A2 (1-18:0, 2-18:1), lipid particle, EC 3.1.1.3
   H2O + phosphatidylcholine (1-18:0, 2-18:1) → H+ + oleate + 1-acylglycerophosphocholine (18:0)  (lipid particle)
   Genes: I2H8W8_TETBL or I2GX52_TETBL

237. PC phospholipase A2 (1-18:1, 2-18:1), lipid particle, EC 3.1.1.3
   H2O + phosphatidylcholine (1-18:1, 2-18:1) → H+ + oleate + 1-acylglycerophosphocholine (18:1)  (lipid particle)
   Genes: I2H8W8_TETBL or I2GX52_TETBL

238. PE phospholipase A2 (1-16:0, 2-16:1), lipid particle, EC 3.1.1.3
   H2O + phosphatidylethanolamine (1-16:0, 2-16:1) → H+ + palmitoleate + 1-acylglycerophosphoethanolamine (16:0)  (lipid particle)
   Genes: I2H8W8_TETBL or I2GX52_TETBL

239. PE phospholipase A2 (1-16:1, 2-16:1), lipid particle, EC 3.1.1.3
   H2O + phosphatidylethanolamine (1-16:1, 2-16:1) → H+ + palmitoleate + 1-acylglycerophosphoethanolamine (16:1)  (lipid particle)
   Genes: I2H8W8_TETBL or I2GX52_TETBL

240. PE phospholipase A2 (1-18:0, 2-16:1), lipid particle, EC 3.1.1.3
   H2O + phosphatidylethanolamine (1-18:0, 2-16:1) → H+ + palmitoleate + 1-acylglycerophosphoethanolamine (18:0)  (lipid particle)
   Genes: I2H8W8_TETBL or I2GX52_TETBL

241. PE phospholipase A2 (1-18:1, 2-16:1), lipid particle, EC 3.1.1.3
   H2O + phosphatidylethanolamine (1-18:1, 2-16:1) → H+ + palmitoleate + 1-acylglycerophosphoethanolamine (18:1)  (lipid particle)
   Genes: I2H8W8_TETBL or I2GX52_TETBL

242. PE phospholipase A2 (1-16:0, 2-18:1), lipid particle, EC 3.1.1.3
   H2O + phosphatidylethanolamine (1-16:0, 2-18:1) → H+ + oleate + 1-acylglycerophosphoethanolamine (16:0)  (lipid particle)
   Genes: I2H8W8_TETBL or I2GX52_TETBL

243. PE phospholipase A2 (1-16:1, 2-18:1), lipid particle, EC 3.1.1.3
   H2O + phosphatidylethanolamine (1-16:1, 2-18:1) → H+ + oleate + 1-acylglycerophosphoethanolamine (16:1)  (lipid particle)
   Genes: I2H8W8_TETBL or I2GX52_TETBL

244. PE phospholipase A2 (1-18:0, 2-18:1), lipid particle, EC 3.1.1.3
   H2O + phosphatidylethanolamine (1-18:0, 2-18:1) → H+ + oleate + 1-acylglycerophosphoethanolamine (18:0)  (lipid particle)
   Genes: I2H8W8_TETBL or I2GX52_TETBL

245. PE phospholipase A2 (1-18:1, 2-18:1), lipid particle, EC 3.1.1.3
   H2O + phosphatidylethanolamine (1-18:1, 2-18:1) → H+ + oleate + 1-acylglycerophosphoethanolamine (18:1)  (lipid particle)
   Genes: I2H8W8_TETBL or I2GX52_TETBL

246. glycerol-3-phosphate dehydrogenase (NAD) (arm)
   dihydroxyacetone phosphate + H+ + NADH → pmet_r_0491  (cytoplasm)
   Genes: I2H5H2_TETBL or I2GY02_TETBL

247. glycerol-3-phosphate dehydrogenase (NAD) (No1)
   pmet_r_0491 + 7.1225e-07 prot_I2H5H2 → glycerol 3-phosphate + NAD  (cytoplasm)
   Genes: I2H5H2_TETBL

248. glycerol-3-phosphate dehydrogenase (NAD) (No2)
   pmet_r_0491 + 7.1225e-07 prot_I2GY02 → glycerol 3-phosphate + NAD  (cytoplasm)
   Genes: I2GY02_TETBL

249. PS decarboxylase (1-16:0, 2-16:1), mitochondrial membrane (No1)
   H+ [mitochondrial membrane] + phosphatidyl-L-serine (1-16:0, 2-16:1) [mitochondrial membrane] + 0.0052083 prot_I2GXS6 [cytoplasm] → carbon dioxide [mitochondrial membrane] + phosphatidylethanolamine (1-16:0, 2-16:1) [mitochondrial membrane]
   Genes: I2GXS6_TETBL

250. PS decarboxylase (1-16:1, 2-16:1), mitochondrial membrane (No1)
   H+ [mitochondrial membrane] + phosphatidyl-L-serine (1-16:1, 2-16:1) [mitochondrial membrane] + 0.0052083 prot_I2GXS6 [cytoplasm] → carbon dioxide [mitochondrial membrane] + phosphatidylethanolamine (1-16:1, 2-16:1) [mitochondrial membrane]
   Genes: I2GXS6_TETBL

251. PS decarboxylase (1-18:0, 2-16:1), mitochondrial membrane (No1)
   H+ [mitochondrial membrane] + phosphatidyl-L-serine (1-18:0, 2-16:1) [mitochondrial membrane] + 0.0052083 prot_I2GXS6 [cytoplasm] → carbon dioxide [mitochondrial membrane] + phosphatidylethanolamine (1-18:0, 2-16:1) [mitochondrial membrane]
   Genes: I2GXS6_TETBL

252. PS decarboxylase (1-18:1, 2-16:1), mitochondrial membrane (No1)
   H+ [mitochondrial membrane] + phosphatidyl-L-serine (1-18:1, 2-16:1) [mitochondrial membrane] + 0.0052083 prot_I2GXS6 [cytoplasm] → carbon dioxide [mitochondrial membrane] + phosphatidylethanolamine (1-18:1, 2-16:1) [mitochondrial membrane]
   Genes: I2GXS6_TETBL

253. PS decarboxylase (1-16:0, 2-18:1), mitochondrial membrane (No1)
   H+ [mitochondrial membrane] + phosphatidyl-L-serine (1-16:0, 2-18:1) [mitochondrial membrane] + 0.0052083 prot_I2GXS6 [cytoplasm] → carbon dioxide [mitochondrial membrane] + phosphatidylethanolamine (1-16:0, 2-18:1) [mitochondrial membrane]
   Genes: I2GXS6_TETBL